L-asparagine biosynthesis in Streptococcus ovuberis

Class: Amino-acid biosynthesis. Proteins placed by automatic annotation (unreviewed entries).

Sub-pathway: L-asparagine from L-aspartate (ammonia route)
Step 1 of 1: aspartate--ammonia ligase (EC 6.3.1.1). Genes: asnA (HF992_07660, A0A7X6MYG1)
  L-aspartate + NH4(+) + ATP = L-asparagine + AMP + diphosphate + H(+) [RHEA:11372]
